A KEGG organism pathway
Organism: Sulfurimonas sp. CVO (Prokaryotes > Bacteria > Campylobacterota > Sulfurimonas)
Projected from a reference pathway through KEGG orthologs, so not all of it need apply to this organism.

[Reaction sequence 1 (genes listed for only part of it)]
(1) D-Glyceraldehyde 3-phosphate + Pyruvate <=> 1-Deoxy-D-xylulose 5-phosphate. Pyruvate + D-Glyceraldehyde 3-phosphate <=> 1-Deoxy-D-xylulose 5-phosphate + CO2 (R05636, EC 2.2.1.7). Catalysed by 1-deoxy-D-xylulose-5-phosphate synthase: CVO_07375.
(2) 1-Deoxy-D-xylulose 5-phosphate => 2-C-Methyl-D-erythritol 4-phosphate. 2-C-Methyl-D-erythritol 4-phosphate + NADP+ <=> 1-Deoxy-D-xylulose 5-phosphate + NADPH + H+ (R05688, EC 1.1.1.267). Catalysed by 1-deoxy-D-xylulose-5-phosphate reductoisomerase: CVO_08945.
(3) 2-C-Methyl-D-erythritol 4-phosphate => 4-(Cytidine 5'-diphospho)-2-C-methyl-D-erythritol. 2-C-Methyl-D-erythritol 4-phosphate + CTP <=> 4-(Cytidine 5'-diphospho)-2-C-methyl-D-erythritol + Diphosphate (R05633, EC 2.7.7.60). Catalysed by 2-C-methyl-D-erythritol 4-phosphate cytidylyltransferase / 2-C-methyl-D-erythritol 2,4-cyclodiphosphate synthase: CVO_02605.
(4) 4-(Cytidine 5'-diphospho)-2-C-methyl-D-erythritol => 2-Phospho-4-(cytidine 5'-diphospho)-2-C-methyl-D-erythritol. 4-(Cytidine 5'-diphospho)-2-C-methyl-D-erythritol + ATP <=> 2-Phospho-4-(cytidine 5'-diphospho)-2-C-methyl-D-erythritol + ADP (R05634, EC 2.7.1.148). Catalysed by 4-diphosphocytidyl-2-C-methyl-D-erythritol kinase: CVO_07570.
(5) 2-Phospho-4-(cytidine 5'-diphospho)-2-C-methyl-D-erythritol => 2-C-Methyl-D-erythritol 2,4-cyclodiphosphate. 2-Phospho-4-(cytidine 5'-diphospho)-2-C-methyl-D-erythritol <=> 2-C-Methyl-D-erythritol 2,4-cyclodiphosphate + CMP (R05637, EC 4.6.1.12). Catalysed by 2-C-methyl-D-erythritol 4-phosphate cytidylyltransferase / 2-C-methyl-D-erythritol 2,4-cyclodiphosphate synthase: CVO_02605.
(6) 2-C-Methyl-D-erythritol 2,4-cyclodiphosphate => 1-Hydroxy-2-methyl-2-butenyl 4-diphosphate. 2-C-Methyl-D-erythritol 2,4-cyclodiphosphate + 2 Reduced ferredoxin <=> 1-Hydroxy-2-methyl-2-butenyl 4-diphosphate + H2O + 2 Oxidized ferredoxin (R08689, EC 1.17.7.1). Catalysed by (E)-4-hydroxy-3-methylbut-2-enyl-diphosphate synthase: CVO_07860. Alternatively: 1-Hydroxy-2-methyl-2-butenyl 4-diphosphate + H2O + Oxidized flavodoxin <=> 2-C-Methyl-D-erythritol 2,4-cyclodiphosphate + Reduced flavodoxin (R10859, EC 1.17.7.3). Catalysed by (E)-4-hydroxy-3-methylbut-2-enyl-diphosphate synthase: CVO_07860.
(7) 1-Hydroxy-2-methyl-2-butenyl 4-diphosphate => Isopentenyl diphosphate. 1-Hydroxy-2-methyl-2-butenyl 4-diphosphate + 2 Reduced ferredoxin + 2 H+ <=> Isopentenyl diphosphate + 2 Oxidized ferredoxin + H2O (R05884, EC 1.17.7.4). Catalysed by 4-hydroxy-3-methylbut-2-en-1-yl diphosphate reductase: CVO_05645.
(8) Isopentenyl diphosphate <=> Dimethylallyl diphosphate. Reaction R01123. No gene is listed for this step.

[Reaction sequence 2 (genes listed for only part of it)]
(1) Dimethylallyl diphosphate + Isopentenyl diphosphate => Geranyl diphosphate. Dimethylallyl diphosphate + Isopentenyl diphosphate <=> Diphosphate + Geranyl diphosphate (R01658, EC 2.5.1.1). Catalysed by farnesyl diphosphate synthase: CVO_08115.
(2) Geranyl diphosphate + Isopentenyl diphosphate => trans,trans-Farnesyl diphosphate. Geranyl diphosphate + Isopentenyl diphosphate <=> Diphosphate + trans,trans-Farnesyl diphosphate (R02003, EC 2.5.1.10). Catalysed by farnesyl diphosphate synthase: CVO_08115.
(3) trans,trans-Farnesyl diphosphate + Isopentenyl diphosphate => Geranylgeranyl diphosphate. Reaction R02061. No gene is listed for this step.

[Further reactions]
- trans-Anhydromevalonate 5-phosphate => Isopentenyl phosphate. trans-Anhydromevalonate 5-phosphate <=> Isopentenyl phosphate + CO2 (R12895, EC 4.1.1.126). Catalysed by flavin prenyltransferase: CVO_04740.
- 1-Hydroxy-2-methyl-2-butenyl 4-diphosphate => Dimethylallyl diphosphate. Dimethylallyl diphosphate + 2 Oxidized ferredoxin + H2O <=> 1-Hydroxy-2-methyl-2-butenyl 4-diphosphate + 2 Reduced ferredoxin + 2 H+ (R08210, EC 1.17.7.4). Catalysed by 4-hydroxy-3-methylbut-2-en-1-yl diphosphate reductase: CVO_05645.
- trans,trans-Farnesyl diphosphate => di-trans,poly-cis-Undecaprenyl diphosphate. trans,trans-Farnesyl diphosphate + 8 Isopentenyl diphosphate <=> di-trans,poly-cis-Undecaprenyl diphosphate + 8 Diphosphate (R06447, EC 2.5.1.31). Catalysed by undecaprenyl diphosphate synthase: uppS (CVO_05230).
- trans,trans-Farnesyl diphosphate => all-trans-Octaprenyl diphosphate. trans,trans-Farnesyl diphosphate + 5 Isopentenyl diphosphate <=> all-trans-Octaprenyl diphosphate + 5 Diphosphate (R09248, EC 2.5.1.90). Catalysed by octaprenyl-diphosphate synthase: CVO_05715.

The pathway described above: Terpenoid backbone biosynthesis - Sulfurimonas sp. CVO
KEGG pathway sulc00900
Class: Metabolism > Metabolism of terpenoids and polyketides
